Organism: Linum usitatissimum
Source: FlaxCyc enzyme list, placed on PMN pathways by enzyme name (computationally predicted pathway/genome database)

Reactions in order:
1. UDP-α-D-glucose + genistin => genistin 7-gentiobioside + UDP + H+ (EC 2.4.1.-)
   enzyme: genistin 1,6-glucosyltransferase, encoded by LUS10028864.G, LUS10008248.G

Genes (2): LUS10028864.G, LUS10008248.G

The pathway described above is: genistin gentiobioside biosynthesis

Identifier: PWY-7145
Synonyms: genistein 3-O-gentiobioside biosynthesis
Pathway class: Isoflavonoid Biosynthesis
Linked pathways: genistin -> genistein conjugates interconversion
Expected taxonomic range: Magnoliopsida
Expected taxonomic range: Magnoliopsida
References: PMID 22953905, 22617716, 22644850, 22314287, 11730862, 19561332

Summary (from the reference record of this pathway):
Genistin is involved in the conjugation circle of genistein which facilitates the transportation, storage and bioactivation of the isoflavone in the metabolic grid of defense in plants (see genistein conjugates interconversion) [PMID 11730862]. In addition isoflavones such as genistin and further glucosylated derivatives are valuable pharmaceutical constituents in human food which have been shown to induce cancer cell apoptosis [PMID 22953905], are considered nonhazardous because of their non-teratogenic nature [PMID 22617716], have anti-inflammatory and anti-oxidative properties [PMID 22644850] and are appraised overall as dietary components exerting anti-invasive and anti-metastatic activities [PMID 22314287]. The genistin 1,6-glucosyltransferase which glucosylates the (1->6) position of the glucose moiety of genistin hence forming genistin 7-gentiobioside is characterized as a multifunctional enzyme [PMID 19561332]. However, the regiospecificity of the glucosylation demonstrated towards a number of phenolics indicates the preference of flavonols and isoflavones. The occurrence and physiological role of the various flavonol gentiobiosides remains to be shown.
